Organism: Halalkalibacillus sediminis. Proteins placed by automatic annotation (unreviewed entries).

Member: cytochrome-c oxidase (EC 7.1.1.9). Genes: ctaD (CEY16_01725, A0A2I0QVY2)
  4 Fe(II)-[cytochrome c] + O2 + 8 H(+)(in) = 4 Fe(III)-[cytochrome c] + 2 H2O + 4 H(+)(out) [RHEA:11436]

Pathway: oxidative phosphorylation (energy metabolism) in Halalkalibacillus sediminis.
